EMBL GEMs Mycobacterium rutilum DSM 45405: TCA cycle
Organism: Mycobacterium rutilum DSM 45405
4 reactions and 3 genes.
The model file names no subsystems; reactions are grouped by the subsystem or pathway that their identifiers have in BiGG, VMH, KEGG or MetaCyc, so a group may be only a fragment of its pathway.

- 2-Oxoglutarate + Coenzyme A + H+ + Oxidized ferredoxin → CO2 + Succinyl-CoA + Reduced ferredoxin in the cytosol. 2-oxoglutarate synthase (rev) (EC 1.2.7.3), no gene assigned.
- ATP + Bicarbonate + Pyruvate → ADP + H+ + Oxaloacetate + Phosphate in the cytosol. Pyruvate carboxylase (EC 6.4.1.1), encoded by WP_083409243.1 or WP_083409506.1.
- Nicotinamide adenine dinucleotide + Dihydrolipoamide → H+ + Nicotinamide adenine dinucleotide - reduced + Lipoamide in the cytosol. Pyruvate dehydrogenase (dihydrolipoamide dehydrogenase) reversible (EC 1.8.1.4), encoded by WP_083405864.1.
- 2-Oxoglutarate + H+ + Lipoamide ⇌ CO2 + S Succinyldihydrolipoamide in the cytosol. Oxoglutarate dehydrogenase (lipoamide) (EC 1.2.4.2), no gene assigned.